Redox homeostasis
Actinidia chinensis, MapMan bin assignment (PLAZA 5.0)

Identifier: 10
Child terms with annotated genes: Redox homeostasis > controlled reactive oxygen generation (9); Redox homeostasis > enzymatic reactive oxygen scavenging (27); Redox homeostasis > glutathione-based redox regulation (35); Redox homeostasis > thiol-based redox regulation (65); Redox homeostasis > ascorbate-based redox regulation (48); Redox homeostasis > tocopherol biosynthesis (14)

Redox homeostasis > controlled reactive oxygen generation (9):
Actinidia07089, Actinidia16323, Actinidia30252, Actinidia39622, Actinidia28336, Actinidia10614, Actinidia25501, Actinidia18278, Actinidia39282

Redox homeostasis > enzymatic reactive oxygen scavenging (27):
Actinidia17045 Actinidia24147 Actinidia35964 Actinidia27386 Actinidia14553 Actinidia17374 Actinidia22285 Actinidia31620 Actinidia04338 Actinidia32383 Actinidia21103 Actinidia38609 Actinidia22906 Actinidia15496 Actinidia00056 Actinidia17046 Actinidia31649 Actinidia23437 Actinidia02066 Actinidia14494 Actinidia37916 Actinidia15497 Actinidia33755 Actinidia00737 Actinidia33756
Actinidia24881 Actinidia07185

Redox homeostasis > glutathione-based redox regulation (35):
- Actinidia01648
- Actinidia03009
- Actinidia03336
- Actinidia03481
- Actinidia05727
- Actinidia06125
- Actinidia07894
- Actinidia11252
- Actinidia11715
- Actinidia12258
- Actinidia12837
- Actinidia13990
- Actinidia14558
- Actinidia17743
- Actinidia19726
- Actinidia19849
- Actinidia20598
- Actinidia21489
- Actinidia23162
- Actinidia23606
- Actinidia24326
- Actinidia24503
- Actinidia25740
- Actinidia27387
- Actinidia27389
- Actinidia29492
- Actinidia29772
- Actinidia31411
- Actinidia32235
- Actinidia32509
- Actinidia33758
- Actinidia35705
- Actinidia37277
- Actinidia38231
- Actinidia38232

Redox homeostasis > thiol-based redox regulation (65):
Actinidia01037, Actinidia01182, Actinidia02521, Actinidia03277, Actinidia04326, Actinidia05128, Actinidia06042, Actinidia06067, Actinidia06175, Actinidia06230, Actinidia06742, Actinidia06800, Actinidia08844, Actinidia09071, Actinidia10152, Actinidia10404, Actinidia10643, Actinidia11496, Actinidia11833, Actinidia12612, Actinidia12748, Actinidia13619, Actinidia13634, Actinidia15049, Actinidia15050,
Actinidia15337, Actinidia15369, Actinidia15458, Actinidia17016, Actinidia17144, Actinidia17233, Actinidia17282, Actinidia17312, Actinidia17785, Actinidia19033, Actinidia19228, Actinidia19406, Actinidia20393, Actinidia21688, Actinidia22507, Actinidia22801, Actinidia22859, Actinidia23454, Actinidia25734, Actinidia29022, Actinidia29268, Actinidia29770, Actinidia29804, Actinidia30251, Actinidia31077,
Actinidia31295, Actinidia31765, Actinidia32053, Actinidia32720, Actinidia33975, Actinidia35006, Actinidia36029, Actinidia37617, Actinidia37955, Actinidia38589, Actinidia38622, Actinidia39215, Actinidia39721, Actinidia40157, Actinidia40211

Redox homeostasis > ascorbate-based redox regulation (48):
- Actinidia37285
- Actinidia37405
- Actinidia10038
- Actinidia02420
- Actinidia28090
- Actinidia02628
- Actinidia21310
- Actinidia08423
- Actinidia34450
- Actinidia06498
- Actinidia26306
- Actinidia40102
- Actinidia36095
- Actinidia34111
- Actinidia13320
- Actinidia00816
- Actinidia14603
- Actinidia22955
- Actinidia36306
- Actinidia23590
- Actinidia36324
- Actinidia11409
- Actinidia11890
- Actinidia24939
- Actinidia17639
- Actinidia04768
- Actinidia03760
- Actinidia20896
- Actinidia29207
- Actinidia32270
- Actinidia21158
- Actinidia33733
- Actinidia39274
- Actinidia04499
- Actinidia39175
- Actinidia34055
- Actinidia36370
- Actinidia18120
- Actinidia39960
- Actinidia33123
- Actinidia14843
- Actinidia31250
- Actinidia17216
- Actinidia09997
- Actinidia27365
- Actinidia32861
- Actinidia02374
- Actinidia13833

Redox homeostasis > tocopherol biosynthesis (14):
Actinidia33800, Actinidia34784, Actinidia09098, Actinidia13324, Actinidia14079, Actinidia02783, Actinidia38490, Actinidia18777, Actinidia12601, Actinidia32625, Actinidia24401, Actinidia34215, Actinidia37024, Actinidia38897
